# Plant reproduction > flowering > floral meristem identity control

Organism: Arabidopsis thaliana
Source: MapMan bin assignment (MapMan store resource 532)

Plant reproduction > flowering > floral meristem identity control > transcription factor (LEAFY) (1):
- LFY (floral meristem identity control protein LEAFY (LFY))

Plant reproduction > flowering > floral meristem identity control > substrate(LEAFY) adaptor of regulatory SCF ubiquitin ligase (UFO) (1):
UFO

Plant reproduction > flowering > floral meristem identity control > accessory protein (LMI2) (1):
MYB17

Plant reproduction > flowering > floral meristem identity control > AP3-PISTILLATA organ-identity heterodimer (2):
AP3, PI

Plant reproduction > flowering > floral meristem identity control > regulatory protein (AP1/CAL/FUL) (3):
AP1, AGL8, CAL

Plant reproduction > flowering > floral meristem identity control > regulatory protein (SVP/AGL24) (2):
SVP, AGL24

Plant reproduction > flowering > floral meristem identity control > regulatory protein (LMI1) (2):
HB22 HB51

Plant reproduction > flowering > floral meristem identity control > regulatory protein (SEPALLATA) (4):
SEP2, SEP3, SEP1, SEP4

Identifier: 28.1.4
Parent bin: Plant reproduction > flowering
Child terms with annotated genes: Plant reproduction > flowering > floral meristem identity control > transcription factor (LEAFY) (1); Plant reproduction > flowering > floral meristem identity control > substrate(LEAFY) adaptor of regulatory SCF ubiquitin ligase (UFO) (1); Plant reproduction > flowering > floral meristem identity control > accessory protein (LMI2) (1); Plant reproduction > flowering > floral meristem identity control > AP3-PISTILLATA organ-identity heterodimer (2); Plant reproduction > flowering > floral meristem identity control > regulatory protein (AP1/CAL/FUL) (3); Plant reproduction > flowering > floral meristem identity control > regulatory protein (SVP/AGL24) (2); Plant reproduction > flowering > floral meristem identity control > regulatory protein (LMI1) (2); Plant reproduction > flowering > floral meristem identity control > regulatory protein (SEPALLATA) (4)
